Organism: Capsicum annuum
Source: MapMan bin assignment (PLAZA 5.0)

Genes assigned to this bin (2):
- CAN.G1330.25
- CAN.G19.13

MapMan bin: Cell cycle organisation > mitosis and meiosis > sister chromatid separation > spindle assembly checkpoint machinery > checkpoint protein (MAD3/BUBR1)
Identifier: 13.3.4.5.5
Parent bin: Cell cycle organisation > mitosis and meiosis > sister chromatid separation > spindle assembly checkpoint machinery
